brassinosteroid biosynthesis II

Organism: Saccharum spontaneum
Source: WildsugarcaneCyc enzyme list, placed on PMN pathways by enzyme name (computationally predicted pathway/genome database)

Steps:
1. campesterol => campest-4-en-3β-ol (EC 5.3.3.1; RXN-709)
   no enzyme is linked to this step in the database
2. campest-4-en-3β-ol + NAD+ => campest-4-en-3-one + NADH + H+ (EC 1.1.1.357; RXN-710)
   no enzyme is linked to this step in the database
3. H+ + campest-4-en-3-one + dioxygen + NADPH => (22α)-hydroxy-campest-4-en-3-one + H2O + NADP+ (EC 1.14.13; RXN-4231)
   enzyme: campest-4-en-3-one hydroxylase, encoded by SSPON.04G0009490-2D, SSPON.05G0009380-1A, SSPON.01G0036630-1B, SSPON.01G0036630-1P, SSPON.01G0036640-1B, SSPON.05G0009380-3C, SSPON.05G0009380-1T, SSPON.04G0009490-1A
4. H+ + campesterol + dioxygen + NADPH => (22α)-hydroxy-campesterol + H2O + NADP+ (EC 1.14.13; RXN-4225)
   enzyme: campesterol,NADPH:oxygen oxidoreductase, encoded by SSPON.04G0009490-2D, SSPON.05G0009380-1A, SSPON.01G0036630-1B, SSPON.01G0036630-1P, SSPON.01G0036640-1B, SSPON.05G0009380-3C, SSPON.05G0009380-1T, SSPON.04G0009490-1A
5. (22α)-hydroxy-campesterol + an oxidized electron carrier => (22α)-hydroxy-campest-4-en-3-one + a reduced two electron carrier (EC 1.1.99; RXN-4226)
   no enzyme is linked to this step in the database
6. H+ + (22α)-hydroxy-campest-4-en-3-one + NADPH => (22S,24R)-22-hydroxy-5α-ergostan-3-one + NADP+ (EC 1.3.1; RXN-4229)
   no enzyme is linked to this step in the database
   follows step 3
7. H+ + campest-4-en-3-one + NADPH => (5α)-campestan-3-one + NADP+ (EC 1.3.1; RXN-711)
   no enzyme is linked to this step in the database
   follows step 2
8. H+ + (5α)-campestan-3-one + dioxygen + NADPH => (22S,24R)-22-hydroxy-5α-ergostan-3-one + H2O + NADP+ (EC 1.14.13; RXN-4230)
   no enzyme is linked to this step in the database
9. (22S,24R)-22-hydroxy-5α-ergostan-3-one + a reduced two electron carrier => 6-deoxocathasterone + an oxidized electron carrier (EC 1.1; RXN-4228)
   no enzyme is linked to this step in the database
   follows step 6
10. (5α)-campestan-3-one + a reduced two electron carrier => campestanol + an oxidized electron carrier (EC 1.1; RXN-712)
   no enzyme is linked to this step in the database
   follows step 7
11. H+ + campestanol + dioxygen + NADPH => 6-deoxocathasterone + H2O + NADP+ (EC 1.14.13; RXN-773)
   enzyme: campestanol hydroxylase, encoded by SSPON.04G0009490-2D, SSPON.05G0009380-1A, SSPON.01G0036630-1B, SSPON.01G0036630-1P, SSPON.01G0036640-1B, SSPON.05G0009380-3C, SSPON.05G0009380-1T, SSPON.04G0009490-1A
12. 6-deoxocathasterone + dioxygen + a reduced two electron carrier => 6-deoxoteasterone + H2O + an oxidized electron carrier (EC 1.14.99; RXN-774)
   enzyme: 6-deoxocathasterone hydroxylase, encoded by SSPON.05G0019870-1A, SSPON.05G0019870-1P, SSPON.05G0019870-2C, SSPON.05G0019870-3D, SSPON.02G0051010-2D
   follows step 9
13. 6-deoxoteasterone + an oxidized electron carrier => 3-dehydro-6-deoxoteasterone + a reduced two electron carrier (EC 1.1; RXN-775)
   no enzyme is linked to this step in the database
14. (22S,24R)-22-hydroxy-5α-ergostan-3-one + dioxygen + NADPH + H+ => 3-dehydro-6-deoxoteasterone + NADP+ + H2O (EC 1.14.13.112; RXN-11101)
   enzyme: (22S)-22-hydroxy-5alpha-campestan-3-one C-23 hydroxylase, encoded by SSPON.01G0056120-1C, SSPON.03G0036780-1B, SSPON.03G0036790-1B, SSPON.07G0024910-1B, SSPON.07G0025570-1B, SSPON.07G0025570-1P, SSPON.07G0025570-3D, SSPON.03G0036780-2C, SSPON.03G0036780-3D
   follows step 6
15. H+ + (22α)-hydroxy-campest-4-en-3-one + NADPH + dioxygen => (22R,23R)-22,23-dihydroxy-campest-4-en-3-one + NADP+ + H2O (EC 1.14.13; RXN-11530)
   enzyme: (22S)-22-hydroxy-campest-4-en-3-one C-23 hydroxylase, encoded by SSPON.01G0056120-1C, SSPON.03G0036780-1B, SSPON.03G0036790-1B, SSPON.07G0024910-1B, SSPON.07G0025570-1B, SSPON.07G0025570-1P, SSPON.07G0025570-3D, SSPON.03G0036780-2C, SSPON.03G0036780-3D
   follows step 5
16. H+ + (22α)-hydroxy-campesterol + NADPH + dioxygen => (22R,23R)-22,23-dihydroxycampesterol + NADP+ + H2O (EC 1.14.13; RXN-11529)
   enzyme: (22S)-22-hydroxy-campesterol C-23 hydroxylase, encoded by SSPON.01G0056120-1C, SSPON.03G0036780-1B, SSPON.03G0036790-1B, SSPON.07G0024910-1B, SSPON.07G0025570-1B, SSPON.07G0025570-1P, SSPON.07G0025570-3D, SSPON.03G0036780-2C, SSPON.03G0036780-3D
   follows step 4
17. (22R,23R)-22,23-dihydroxycampesterol + an oxidized electron carrier => (22R,23R)-22,23-dihydroxy-campest-4-en-3-one + a reduced two electron carrier (EC 1.1.99; RXN-11533)
   no enzyme is linked to this step in the database
18. (22R,23R)-22,23-dihydroxy-campest-4-en-3-one + a reduced two electron carrier => 3-dehydro-6-deoxoteasterone + an oxidized electron carrier (EC 1.1; RXN-11534)
   no enzyme is linked to this step in the database
   follows step 15
19. 3-dehydro-6-deoxoteasterone + a reduced two electron carrier => 6-deoxotyphasterol + an oxidized electron carrier (EC 1.1; RXN-776)
   no enzyme is linked to this step in the database
   follows step 14, 13
20. a reduced two electron carrier + (22S,24R)-22-hydroxy-5α-ergostan-3-one => 3-epi-6-deoxocathasterone + an oxidized electron carrier (EC 1.1.99; RXN-11532)
   no enzyme is linked to this step in the database
   follows step 6
21. H+ + 3-epi-6-deoxocathasterone + NADPH + dioxygen => 6-deoxotyphasterol + NADP+ + H2O (EC 1.14.13; RXN-11531)
   enzyme: 3-epi-6-deoxocathasterone C-23 hydroxylase, encoded by SSPON.01G0056120-1C, SSPON.03G0036780-1B, SSPON.03G0036790-1B, SSPON.07G0024910-1B, SSPON.07G0025570-1B, SSPON.07G0025570-1P, SSPON.07G0025570-3D, SSPON.03G0036780-2C, SSPON.03G0036780-3D

Genes (22): SSPON.04G0009490-2D, SSPON.05G0009380-1A, SSPON.01G0036630-1B, SSPON.01G0036630-1P, SSPON.01G0036640-1B, SSPON.05G0009380-3C, SSPON.05G0009380-1T, SSPON.04G0009490-1A, SSPON.05G0019870-1A, SSPON.05G0019870-1P, SSPON.05G0019870-2C, SSPON.05G0019870-3D, SSPON.02G0051010-2D, SSPON.01G0056120-1C, SSPON.03G0036780-1B, SSPON.03G0036790-1B, SSPON.07G0024910-1B, SSPON.07G0025570-1B, SSPON.07G0025570-1P, SSPON.07G0025570-3D, SSPON.03G0036780-2C, SSPON.03G0036780-3D

Identifier: PWY-2582
Synonyms: brassinosteroid biosynthesis - C-22 oxidation branch
Pathway class: Brassinosteroid Biosynthesis
Part of: superpathway of C28 brassinosteroid biosynthesis
Linked pathways: 6-deoxotyphasterol -> brassinosteroid biosynthesis I
Evidence in the reference record: experimental
References: PMID 10377996, 12376657, 17138693

Summary (from the reference record of this pathway):
Brassinosteroids are steroidal hormones that regulate the growth and development of plants. Brassinosteroids are C27, C28 and C29 steroids depending on their C-24 alkyl substituents. More than 50 free, naturally occurring brassinosteroids have been identified in plants, of which brassinolide (BL) is the most biologically active C28, and together with its C28 congeners, is distributed widely in the plant kingdom [PMID 15012241]. The biosynthesis pathway of brassinolide was initially elucidated using cultured Catharanthus roseus cells. Extensive metabolic studies suggested parallel-branched brassinolide pathways, namely the early and late C-6 oxidation pathways [PMID 14502988]. It has been proposed that the late C-6 oxidation pathway plays a predominant role in the light, whereas the early C-6 oxidation pathway is dominant in the dark (see brassinosteroid biosynthesis I) [PMID 10982435]. Recent studies suggest that there is a crosstalk between these parallel pathways, implying that they are not totally autonomous. The operation of an early C-22 oxidation branch of the brassinosteroid biosynthetic pathway has also been demonstrated [PMID 12376657]. The existence of this alternative biosynthesis branch has been postulated from the study of the Arabidopsis thaliana sax1 and det2 mutants. This novel bypass pathway is composed of C22-hydroxylated compounds. The sax1 phenotype could be rescued by application of synthetic 22α-hydroxy-campest-4-en-3-one and 22α-hydroxy-5α-campestan-3-one. These compounds have since been detected in planta [PMID 12376657, 11489171]. This C22α-hydroxy pathway seems to be active in the dark as, under those conditions, its compounds can also phenotypically restore dwf4 and det2 [PMID 10377996]. The Arabidopsis DWF4 which encodes a CYP90B1 monooxygenase was subsequently cloned. In vitro kinetic analysis showed that the Km value for campesterol was 9 times lower than that for campestanol, and that the catalytic efficiency (Kcat/Km) for campesterol was 325 times higher than that for campestanol [PMID 16460510]. In Arabidopsis seedlings, the concentration of campesterol was found to be 58 times higher than that of campestanol. Taken together it suggests that campesterol is the major substrate of CYP90B1 and that the C-22 hydroxylation branch is the main route of brassinosteroid biosynthesis in plants (at least in Arabidopsis) [PMID 16460510]. Additional shortcuts by C-23 hydroxylation have also been detected recently [PMID 17138693].
